Pantothenate and CoA biosynthesis - Xenorhabdus hominickii
KEGG pathway xho00770
Organism: Xenorhabdus hominickii (Prokaryotes > Bacteria > Enterobacteria > Xenorhabdus)
Projected from a reference pathway through KEGG orthologs, so not all of it need apply to this organism.
Class: Metabolism > Metabolism of cofactors and vitamins

## Coenzyme A biosynthesis, pantothenate => CoA (module M00120, complete in this genome)
1) Pantothenate => D-4'-Phosphopantothenate. ATP + Pantothenate <=> ADP + D-4'-Phosphopantothenate (R03018, EC 2.7.1.33). Catalysed by type I pantothenate kinase: A9255_14590.
2) D-4'-Phosphopantothenate => (R)-4'-Phosphopantothenoyl-L-cysteine. CTP + D-4'-Phosphopantothenate + L-Cysteine <=> CMP + Diphosphate + (R)-4'-Phosphopantothenoyl-L-cysteine (R04231, EC 6.3.2.5). Catalysed by phosphopantothenoylcysteine decarboxylase / phosphopantothenate---cysteine ligase: A9255_15055.
3) (R)-4'-Phosphopantothenoyl-L-cysteine => Pantetheine 4'-phosphate. (R)-4'-Phosphopantothenoyl-L-cysteine <=> Pantetheine 4'-phosphate + CO2 (R03269, EC 4.1.1.36). Catalysed by phosphopantothenoylcysteine decarboxylase / phosphopantothenate---cysteine ligase: A9255_15055.
4) Pantetheine 4'-phosphate <=> Dephospho-CoA. ATP + Pantetheine 4'-phosphate <=> Diphosphate + Dephospho-CoA (R03035, EC 2.7.7.3). Catalysed by pantetheine-phosphate adenylyltransferase: A9255_15005.
5) Dephospho-CoA => CoA. ATP + Dephospho-CoA <=> ADP + CoA (R00130, EC 2.7.1.24). Catalysed by dephospho-CoA kinase: A9255_11080.

## Pantothenate biosynthesis, valine/L-aspartate => pantothenate (module M00119, partly present)
1) L-Valine <=> 3-Methyl-2-oxobutanoic acid. L-Valine + 2-Oxoglutarate <=> 3-Methyl-2-oxobutanoic acid + L-Glutamate (R01214, EC 2.6.1.42). Catalysed by branched-chain amino acid aminotransferase: A9255_14300.
2) 3-Methyl-2-oxobutanoic acid => 2-Dehydropantoate. 5,10-Methylenetetrahydrofolate + 3-Methyl-2-oxobutanoic acid + H2O <=> Tetrahydrofolate + 2-Dehydropantoate (R01226, EC 2.1.2.11). Catalysed by 3-methyl-2-oxobutanoate hydroxymethyltransferase: A9255_19495.
3) 2-Dehydropantoate <=> (R)-Pantoate. (R)-Pantoate + NADP+ <=> 2-Dehydropantoate + NADPH + H+ (R02472, EC 1.1.1.169). Catalysed by 2-dehydropantoate 2-reductase: A9255_19705, A9255_11565.
4) New starting compound: L-Aspartate => beta-Alanine. Reaction R00489. No gene is listed for this step.
5) (R)-Pantoate + beta-Alanine => Pantothenate. ATP + (R)-Pantoate + beta-Alanine <=> AMP + Diphosphate + Pantothenate (R02473, EC 6.3.2.1). Catalysed by pantoate--beta-alanine ligase: A9255_19490.

## Further reactions
* 3-Aminopropanal => beta-Alanine. 3-Aminopropanal + NAD+ + H2O <=> beta-Alanine + NADH + H+ (R00904, EC 1.2.1.3). Catalysed by aldehyde dehydrogenase (NAD+): A9255_11350.
* Pantetheine 4'-phosphate <=> Dephospho-CoA. Dephospho-CoA + H2O <=> Pantetheine 4'-phosphate + AMP (R03036, EC 3.6.1.9). Catalysed by nucleoside triphosphate diphosphatase: A9255_19590.
* CoA + Apo-[acyl-carrier protein] => Acyl-carrier protein + Adenosine 3',5'-bisphosphate. CoA + Apo-[acyl-carrier protein] <=> Adenosine 3',5'-bisphosphate + Acyl-carrier protein (R01625, EC 2.7.8.7). Catalysed by holo-[acyl-carrier protein] synthase: acpS (A9255_00620).
* Acyl-carrier protein => Pantetheine 4'-phosphate + Apo-[acyl-carrier protein]. Acyl-carrier protein + H2O <=> Pantetheine 4'-phosphate + Apo-[acyl-carrier protein] (R01623, EC 3.1.4.14). Catalysed by acyl carrier protein phosphodiesterase: A9255_11695.
* Pyruvate => (S)-2-Acetolactate. (S)-2-Acetolactate + CO2 <=> 2 Pyruvate (R00226, EC 2.2.1.6). Catalysed by acetolactate synthase I/II/III large subunit: A9255_14310, A9255_11210; acetolactate synthase I/III small subunit: A9255_11205; acetolactate synthase II small subunit: ilvM (A9255_14305).
* (S)-2-Acetolactate => (R)-2,3-Dihydroxy-3-methylbutanoate. (R)-2,3-Dihydroxy-3-methylbutanoate + NADP+ <=> (S)-2-Acetolactate + NADPH + H+ (R04439, EC 1.1.1.86). Catalysed by ketol-acid reductoisomerase: A9255_14265.
* (R)-2,3-Dihydroxy-3-methylbutanoate => 3-Methyl-2-oxobutanoic acid. (R)-2,3-Dihydroxy-3-methylbutanoate <=> 3-Methyl-2-oxobutanoic acid + H2O (R04441, EC 4.2.1.9). Catalysed by dihydroxy-acid dehydratase: A9255_14295.
* Pantetheine => Pantetheine 4'-phosphate. ATP + Pantetheine <=> ADP + Pantetheine 4'-phosphate (R02971, EC 2.7.1.33). Catalysed by type I pantothenate kinase: A9255_14590.
* N-((R)-Pantothenoyl)-L-cysteine => (R)-4'-Phosphopantothenoyl-L-cysteine. ATP + N-((R)-Pantothenoyl)-L-cysteine <=> ADP + (R)-4'-Phosphopantothenoyl-L-cysteine (R04391, EC 2.7.1.33). Catalysed by type I pantothenate kinase: A9255_14590.

## Modules complete in this genome
* Valine/isoleucine biosynthesis, pyruvate => valine / 2-oxobutanoate => isoleucine (M00019)
* Coenzyme A biosynthesis, pantothenate => CoA (M00120)
